Organism: Aegilops tauschii
Source: MapMan bin assignment (PLAZA 5.0)

Genes assigned to this bin (2):
- AET6Gv20302900
- AET6Gv20254800

MapMan bin: Cell cycle organisation > mitosis and meiosis > chromosome segregation > kinetochore proteins > NDC80 outer kinetochore complex > component NUF2
Identifier: 13.3.2.3.2.2
Parent bin: Cell cycle organisation > mitosis and meiosis > chromosome segregation > kinetochore proteins > NDC80 outer kinetochore complex
